Pathway: ABC transporters - Prevotella jejuni
KEGG pathway pje02010
Organism: Prevotella jejuni (Prokaryotes > Bacteria > Bacteroidota > Prevotella)
Derived from the reference map by orthology, which does not show that the pathway is active here.
Class: Environmental Information Processing > Membrane transport

The ATP-binding cassette (ABC) transporters form one of the largest known protein families, and are widespread in bacteria, archaea, and eukaryotes. They couple ATP hydrolysis to active transport of a wide variety of substrates such as ions, sugars, lipids, sterols, peptides, proteins, and drugs. The structure of a prokaryotic ABC transporter usually consists of three components; typically two integral membrane proteins each having six transmembrane segments, two peripheral proteins that bind and hydrolyze ATP, and a periplasmic (or lipoprotein) substrate-binding protein. Many of the genes for the three components form operons as in fact observed in many bacterial and archaeal genomes. On the other hand, in a typical eukaryotic ABC transporter, the membrane spanning protein and the ATP-binding protein are fused, forming a multi-domain protein with the membrane-spanning domain (MSD) and the nucleotide-binding domain (NBD).

Interactions and regulation (reference wiring, genes placed by orthology):
Key: -> activation, -| inhibition, => induced expression, =| repressed expression, --- binding, -+- dissociation, ..> indirect effect, -/- lost interaction, ... state change.
Lipoprotein is linked to the complex of CRM71_06890 [lolD] + CRM71_07810 [lolC_E_F]/CRM71_10505 [lolC_E_F] (relation type not given)
Lipopolysaccharide is linked to the complex of lptB + CRM71_04485 [lptG] + CRM71_02160 [lptF] (relation type not given)
Phospholipid is linked to the complex of CRM71_07040 [mlaF] + CRM71_07030 [mlaE] + CRM71_14225 [mlaD] (relation type not given)

Genes:
CRM71_14225: MCE family protein [K02067]
CRM71_07030: ABC transporter permease [K02066]
CRM71_07040: ABC transporter ATP-binding protein [K02065]
CRM71_06540: MrsE protein [K20461]
CRM71_06535: ABC transporter ATP-binding protein [K20459]
CRM71_07810: ABC transporter permease [K09808]
CRM71_10505: ABC transporter permease [K09808]
CRM71_06890: ABC transporter ATP-binding protein [K09810; EC 7.6.2.-]
CRM71_02160: YjgP/YjgQ family permease [K07091]
CRM71_04485: YjgP/YjgQ family permease [K11720]
lptB (CRM71_07020): LPS export ABC transporter ATP-binding protein [K06861; EC 7.5.2.5]
CRM71_02755: cell division protein FtsX [K09811]
CRM71_15365: phosphonate ABC transporter ATP-binding protein [K09812]
CRM71_10675: ABC transporter ATP-binding protein [K14698; EC 7.-.-.-]
CRM71_10680: ABC transporter ATP-binding protein [K14699; EC 7.-.-.-]
CRM71_08415: ABC transporter ATP-binding protein [K11085; EC 7.5.2.6]
